Oxidative phosphorylation in Leptospira fluminis

Class: Energy metabolism. Proteins placed by automatic annotation (unreviewed entries).

Member: cytochrome-c oxidase (EC 7.1.1.9). Genes: ctaD (EHO61_03680, A0A4R9GS16)
  4 Fe(II)-[cytochrome c] + O2 + 8 H(+)(in) = 4 Fe(III)-[cytochrome c] + 2 H2O + 4 H(+)(out) [RHEA:11436]
